Organism: Rattus norvegicus (translated from human by orthology)
Evidence: text mining, prediction, high-throughput screens or automatic expansion of pathway diagrams; not curated as such by hand

Text-mined or predicted regulation:
1. A0A0G2JSI8 induces transcription of [this gene product] [ExTRI; PMID 21730289]
2. E2f4 regulates transcription of [this gene product] [HTRIdb, PAZAR, DoRothEA confidence D; PMID 17531812]
3. Transcription factors without a cited paper, each regulates transcription of [this gene product]: A0A8I5ZMQ8 [ARACNe-GTEx, PAZAR, DoRothEA confidence D]; A0A8I6AE94 [ARACNe-GTEx, ReMap, DoRothEA confidence C]; A6IHU9, Egr1, Ets1, Fos, Foxa1, Gata3, Runx1, Spi1, Tal1, Tfap2c [PAZAR, DoRothEA confidence D]; A6KIC0, Hes1, Tgif2 [ReMap, DoRothEA confidence D]

Target: A6JAE1
Identifier: A6JAE1